Tyrosine metabolism - Hydrogenophaga crassostreae
KEGG pathway hyl00350
Organism: Hydrogenophaga crassostreae (Prokaryotes > Bacteria > Betaproteobacteria > Hydrogenophaga)
Genes are placed on KEGG's reference pathway by orthology. The organism may not use every step.
Only part of this genome's gene assignments is listed here.
Class: Metabolism > Amino acid metabolism

Tyrosine degradation, tyrosine => homogentisate (module M00044, complete in this genome)
(1) L-Tyrosine <=> 3-(4-Hydroxyphenyl)pyruvate. L-Tyrosine + 2-Oxoglutarate <=> 3-(4-Hydroxyphenyl)pyruvate + L-Glutamate (R00734, EC 2.6.1.57, 2.6.1.9). Catalysed by histidinol-phosphate aminotransferase: LPB072_04815, LPB072_09590; aromatic-amino-acid transaminase: LPB072_13220.
(2) 3-(4-Hydroxyphenyl)pyruvate => Homogentisate. 3-(4-Hydroxyphenyl)pyruvate + Oxygen <=> Homogentisate + CO2 (R02521, EC 1.13.11.27). Catalysed by 4-hydroxyphenylpyruvate dioxygenase: LPB072_20605.
(3) Homogentisate => 4-Maleylacetoacetate. Homogentisate + Oxygen <=> 4-Maleylacetoacetate (R02519, EC 1.13.11.5). Catalysed by homogentisate 1,2-dioxygenase: LPB072_08080.
(4) 4-Maleylacetoacetate <=> 4-Fumarylacetoacetate (R03181, EC 5.2.1.2). Catalysed by maleylacetoacetate isomerase: LPB072_09710.
(5) 4-Fumarylacetoacetate => Acetoacetate + Fumarate. Acetoacetate + Fumarate <=> 4-Fumarylacetoacetate + H2O (R01364, EC 3.7.1.2). Catalysed by fumarylacetoacetase: LPB072_00885, LPB072_08075; fumarylacetoacetate (FAA) hydrolase: LPB072_00740.

Homoprotocatechuate degradation, homoprotocatechuate => 2-oxohept-3-enedioate (module M00533, complete in this genome)
(1) 3,4-Dihydroxyphenylacetate <=> 2-Hydroxy-5-carboxymethylmuconate semialdehyde. 3,4-Dihydroxyphenylacetate + Oxygen <=> 2-Hydroxy-5-carboxymethylmuconate semialdehyde (R03303, EC 1.13.11.15). Catalysed by 3,4-dihydroxyphenylacetate 2,3-dioxygenase: LPB072_01790, LPB072_19530.
(2) 2-Hydroxy-5-carboxymethylmuconate semialdehyde <=> 5-Carboxymethyl-2-hydroxymuconate. 2-Hydroxy-5-carboxymethylmuconate semialdehyde + NAD+ + H2O <=> 5-Carboxymethyl-2-hydroxymuconate + NADH + H+ (R04418, EC 1.1.1.312, 1.2.1.60). Catalysed by 5-carboxymethyl-2-hydroxymuconic-semialdehyde dehydrogenase: LPB072_01785; 2-hydroxy-4-carboxymuconate semialdehyde hemiacetal dehydrogenase: LPB072_16060.
(3) 5-Carboxymethyl-2-hydroxymuconate <=> 5-Carboxy-2-oxohept-3-enedioate (R04379, EC 5.3.3.10). Catalysed by 5-carboxymethyl-2-hydroxymuconate isomerase: LPB072_01795.
(4) 5-Carboxy-2-oxohept-3-enedioate => 2-Hydroxyhepta-2,4-dienedioate. 5-Carboxy-2-oxohept-3-enedioate <=> 2-Hydroxyhepta-2,4-dienedioate + CO2 (R04380, EC 4.1.1.68). Catalysed by 5-oxopent-3-ene-1,2,5-tricarboxylate decarboxylase / 2-hydroxyhepta-2,4-diene-1,7-dioate isomerase: LPB072_01775, LPB072_01780.
(5) 2-Hydroxyhepta-2,4-dienedioate <=> 2-Oxohept-3-enedioate. 2-Oxohept-3-enedioate <=> 2-Hydroxyhepta-2,4-dienedioate (R04134, EC 5.3.3.-). Catalysed by 5-oxopent-3-ene-1,2,5-tricarboxylate decarboxylase / 2-hydroxyhepta-2,4-diene-1,7-dioate isomerase: LPB072_01775, LPB072_01780.

Further reactions
2,5-Dihydroxybenzoate => Maleylpyruvate. 2,5-Dihydroxybenzoate + Oxygen <=> Maleylpyruvate (R02656, EC 1.13.11.4). Catalysed by gentisate 1,2-dioxygenase: LPB072_21935.
Maleylpyruvate <=> 3-Fumarylpyruvate (R03868, EC 5.2.1.4). Catalysed by maleylpyruvate isomerase: LPB072_21945.
3-Fumarylpyruvate => Pyruvate + Fumarate. 3-Fumarylpyruvate + H2O <=> Fumarate + Pyruvate (R01085, EC 3.7.1.20). Catalysed by fumarylpyruvate hydrolase: LPB072_09675, LPB072_21940.
2-Hydroxy-5-carboxymethylmuconate semialdehyde <=> 5-Carboxymethyl-2-hydroxymuconate. 2-Hydroxy-5-carboxymethylmuconate semialdehyde + NADP+ + H2O <=> 5-Carboxymethyl-2-hydroxymuconate + NADPH + H+ (R04419, EC 1.1.1.312). Catalysed by 2-hydroxy-4-carboxymuconate semialdehyde hemiacetal dehydrogenase: LPB072_16060.
2-Hydroxyhepta-2,4-dienedioate => 2,4-Dihydroxyhept-2-enedioate. 2-Hydroxyhepta-2,4-dienedioate + H2O <=> 2,4-Dihydroxyhept-2-enedioate (R06897, EC 4.2.1.-). Catalysed by 2-oxo-hept-3-ene-1,7-dioate hydratase: LPB072_01800.
2,4-Dihydroxyhept-2-enedioate => Succinate semialdehyde. Succinate semialdehyde + Pyruvate <=> 2,4-Dihydroxyhept-2-enedioate (R01647, EC 4.1.2.52). Catalysed by 4-hydroxy-2-oxoheptanedioate aldolase: LPB072_01805, LPB072_19510, LPB072_22735.
Succinate semialdehyde => Succinate. Succinate semialdehyde + NAD+ + H2O <=> Succinate + NADH + H+ (R00713, EC 1.2.1.16). Catalysed by succinate-semialdehyde dehydrogenase / glutarate-semialdehyde dehydrogenase: gabD (LPB072_08435).
Succinate semialdehyde => Succinate. Succinate semialdehyde + NADP+ + H2O <=> Succinate + NADPH + H+ (R00714, EC 1.2.1.16, 1.2.1.79). Catalysed by succinate-semialdehyde dehydrogenase / glutarate-semialdehyde dehydrogenase: gabD.
2-Oxohept-3-enedioate => 2,4-Dihydroxyhept-2-enedioate. 2-Oxohept-3-enedioate + H2O <=> 2,4-Dihydroxyhept-2-enedioate (R04132, EC 4.2.1.-). Catalysed by 2-oxo-hept-3-ene-1,7-dioate hydratase: LPB072_01800.
3,4-Dihydroxyphenylethyleneglycol <=> 3,4-Dihydroxymandelaldehyde. 3,4-Dihydroxyphenylethyleneglycol + NAD+ <=> 3,4-Dihydroxymandelaldehyde + NADH + H+ (R04880, EC 1.1.1.1). Catalysed by S-(hydroxymethyl)glutathione dehydrogenase / alcohol dehydrogenase: LPB072_05950, LPB072_16510.

Modules complete in this genome
Tyrosine degradation, tyrosine => homogentisate (M00044)
Homoprotocatechuate degradation, homoprotocatechuate => 2-oxohept-3-enedioate (M00533)
